# Butanoate metabolism - Entomospira entomophila
KEGG pathway eet00650
Organism: Entomospira entomophila (Prokaryotes > Bacteria > Spirochaetota > Entomospira)
The steps and any description are KEGG's general ones. This genome's genes are matched to them by orthology.
Only part of this genome's gene assignments is listed here.
Class: Metabolism > Carbohydrate metabolism

[Reactions]
- Pyruvate => Acetyl-CoA. 2 Reduced ferredoxin + Acetyl-CoA + CO2 + 2 H+ <=> 2 Oxidized ferredoxin + Pyruvate + CoA (R01196, EC 1.2.7.1). Catalysed by pyruvate-ferredoxin/flavodoxin oxidoreductase: nifJ (PVA45_01940).
- Butanoyl-CoA => Crotonoyl-CoA. Butanoyl-CoA + FAD <=> FADH2 + Crotonoyl-CoA (R01175, EC 1.3.8.1). Catalysed by butyryl-CoA dehydrogenase: PVA45_06315.
